Phenylacetate degradation in Cellulosilyticum lentocellum DSM 5427

Class: Aromatic compound metabolism. Proteins placed by automatic annotation (unreviewed entries).

Member: phenylacetate--CoA ligase (EC 6.2.1.30). Genes: Clole_0771 (F2JPF6), Clole_0772 (F2JPF7)
  2-phenylacetate + ATP + CoA = phenylacetyl-CoA + AMP + diphosphate [RHEA:20956]
